Organism: Trochodendron aralioides
Source: MapMan bin assignment (PLAZA 5.0)

Subgroup 1 (2):
TAR636G3495, TAR625G1128

Subgroup 2 (1):
TAR278G0002

Light-responsive regulatory protein (6):
TAR628G1275, TAR381G1170, TAR376G0829, TAR625G1052, TAR626G0641, TAR320G0002

MapMan bin: Photosynthesis > photophosphorylation > photosystem II > photosynthetic acclimation > acclimation factor activities
Identifier: 1.1.1.5.5
Parent bin: Photosynthesis > photophosphorylation > photosystem II > photosynthetic acclimation
Child terms with annotated genes: Photosynthesis > photophosphorylation > photosystem II > photosynthetic acclimation > acclimation factor activities > acclimation factor (MPH2) (2); Photosynthesis > photophosphorylation > photosystem II > photosynthetic acclimation > acclimation factor activities > acclimation factor (APE) (1); Photosynthesis > photophosphorylation > photosystem II > photosynthetic acclimation > acclimation factor activities > light-responsive regulatory protein (SEP) (6)
